Pathway: beta-Alanine metabolism - Marisediminicola antarctica
KEGG pathway mant00410
Organism: Marisediminicola antarctica (Prokaryotes > Bacteria > Actinomycetota > Marisediminicola)
Derived from the reference map by orthology, which does not show that the pathway is active here.
Class: Metabolism > Metabolism of other amino acids

Reactions:
  3-Oxopropanoate => Acetyl-CoA. 3-Oxopropanoate + CoA + NAD+ <=> Acetyl-CoA + CO2 + NADH + H+ (R00705, EC 1.2.1.18, 1.2.1.27). Catalysed by malonate-semialdehyde dehydrogenase (acetylating) / methylmalonate-semialdehyde dehydrogenase: BHD05_06715.
  3-Oxopropanoate => Acetyl-CoA. 3-Oxopropanoate + CoA + NADP+ <=> Acetyl-CoA + CO2 + NADPH + H+ (R00706, EC 1.2.1.18). Catalysed by malonate-semialdehyde dehydrogenase (acetylating) / methylmalonate-semialdehyde dehydrogenase: BHD05_06715.
  beta-Alanine <=> 3-Oxopropanoate. beta-Alanine + 2-Oxoglutarate <=> 3-Oxopropanoate + L-Glutamate (R00908, EC 2.6.1.19, 2.6.1.55). Catalysed by 4-aminobutyrate aminotransferase / (S)-3-amino-2-methylpropionate transaminase / 5-aminovalerate transaminase: BHD05_07185, BHD05_08520; taurine---2-oxoglutarate transaminase: BHD05_14580.
  beta-Alanine => Pantothenate. ATP + (R)-Pantoate + beta-Alanine <=> AMP + Diphosphate + Pantothenate (R02473, EC 6.3.2.1). Catalysed by pantoate--beta-alanine ligase: BHD05_03825.
  5,6-Dihydrouracil <=> 3-Ureidopropionate. 5,6-Dihydrouracil + H2O <=> 3-Ureidopropionate (R02269, EC 3.5.2.2). Catalysed by dihydropyrimidinase: BHD05_14610.
  3-Ureidopropionate <=> beta-Alanine. 3-Ureidopropionate + H2O <=> beta-Alanine + CO2 + Ammonia (R00905, EC 3.5.1.6). Catalysed by beta-ureidopropionase: BHD05_14615.
  3-Aminopropanal => beta-Alanine. 3-Aminopropanal + NAD+ + H2O <=> beta-Alanine + NADH + H+ (R00904, EC 1.2.1.3). Catalysed by aldehyde dehydrogenase (NAD+): BHD05_01710, BHD05_13690.
  4-Aminobutyraldehyde => 4-Aminobutanoate. 4-Aminobutyraldehyde + NAD+ + H2O <=> 4-Aminobutanoate + NADH + H+ (R02549, EC 1.2.1.3). Catalysed by aldehyde dehydrogenase (NAD+): BHD05_01710, BHD05_13690.
